Biosynthesis of various plant secondary metabolites - Fusarium graminearum
KEGG pathway fgr00999
Organism: Fusarium graminearum (Eukaryotes > Fungi > Ascomycetes > Sordariomycetes)
Genes are placed on KEGG's reference pathway by orthology. The organism may not use every step.
Class: Metabolism > Biosynthesis of other secondary metabolites

Reactions
L-Methionine => S-Adenosyl-L-methionine. Orthophosphate + Diphosphate + S-Adenosyl-L-methionine <=> ATP + L-Methionine + H2O (R00177, EC 2.5.1.6). Catalysed by S-adenosylmethionine synthetase: FGSG_00421.
cis-beta-D-Glucosyl-2-hydroxycinnamate => cis-2-Hydroxycinnamate. cis-beta-D-Glucosyl-2-hydroxycinnamate + H2O <=> cis-2-Hydroxycinnamate + D-Glucose (R04998, EC 3.2.1.21). Catalysed by beta-glucosidase: FGSG_07274, FGSG_07351; beta-glucosidase: FGSG_00166, FGSG_00767, FGSG_02632, FGSG_03139, FGSG_03387, FGSG_03410, FGSG_03570, FGSG_03607, FGSG_03858, FGSG_04913, FGSG_04953, FGSG_06605, FGSG_08609, FGSG_09159, FGSG_10615, FGSG_11181, FGSG_11559, FGSG_11671, FGSG_12586.
3-Dehydroshikimate => 3,5-Dehydroshikimate. 3-Dehydroshikimate + NADP+ <=> 3,5-Dehydroshikimate + NADPH + H+ (R12885, EC 1.1.1.25). Catalysed by pentafunctional AROM polypeptide: FGSG_04287.
